# Nicotinate and nicotinamide metabolism - Thermoanaerobacter kivui
KEGG pathway tki00760
Organism: Thermoanaerobacter kivui (Prokaryotes > Bacteria > Clostridia > Thermoanaerobacter)
Derived from the reference map by orthology, which does not show that the pathway is active here.
Class: Metabolism > Metabolism of cofactors and vitamins

NAD biosynthesis, aspartate => quinolinate => NAD (module M00115, complete in this genome):
Step 1: L-Aspartate => Iminoaspartate. L-Aspartate + Oxygen <=> Iminoaspartate + Hydrogen peroxide (R00481, EC 1.4.3.16). Catalysed by L-aspartate oxidase: nadB1 (TKV_c15070).
Step 2: Iminoaspartate => Quinolinate. Quinolinate + 2 H2O + Orthophosphate <=> Iminoaspartate + Glycerone phosphate (R04292, EC 2.5.1.72). Catalysed by quinolinate synthase: nadA (TKV_c15080).
Step 3: Quinolinate => Nicotinate D-ribonucleotide. Nicotinate D-ribonucleotide + Diphosphate + CO2 <=> Quinolinate + 5-Phospho-alpha-D-ribose 1-diphosphate (R03348, EC 2.4.2.19). Catalysed by nicotinate-nucleotide pyrophosphorylase (carboxylating): nadC (TKV_c15060).
Step 4: Nicotinate D-ribonucleotide <=> Deamino-NAD+. ATP + Nicotinate D-ribonucleotide <=> Diphosphate + Deamino-NAD+ (R03005, EC 2.7.7.18). Catalysed by nicotinate-nucleotide adenylyltransferase: nadD (TKV_c09310).
Step 5: Deamino-NAD+ => NAD+. ATP + Deamino-NAD+ + L-Glutamine + H2O <=> AMP + Diphosphate + NAD+ + L-Glutamate (R00257, EC 6.3.5.1). Catalysed by NAD+ synthase (glutamine-hydrolysing): nadE (TKV_c06500).

Further reactions:
- Nicotinate D-ribonucleotide <=> Nicotinate. Nicotinate D-ribonucleotide + Diphosphate + ADP + Orthophosphate <=> Nicotinate + 5-Phospho-alpha-D-ribose 1-diphosphate + ATP + H2O + H+ (R01724, EC 6.3.4.21). Catalysed by nicotinate phosphoribosyltransferase: TKV_c08990.
- Nicotinate D-ribonucleotide => Nicotinate D-ribonucleoside. Nicotinate D-ribonucleotide + H2O <=> Nicotinate D-ribonucleoside + Orthophosphate (R03346, EC 3.1.3.5). Catalysed by 5'/3'-nucleotidase: surE (TKV_c12610); 2',3'-cyclic-nucleotide 2'-phosphodiesterase / 3'-nucleotidase / 5'-nucleotidase: TKV_c02870.
- Nicotinate D-ribonucleoside <=> Nicotinate. Nicotinate D-ribonucleoside + Orthophosphate <=> Nicotinate + alpha-D-Ribose 1-phosphate + H+ (R02295, EC 2.4.2.1). Catalysed by purine-nucleoside phosphorylase: deoD (TKV_c16190).
- Nicotinamide D-ribonucleotide <=> NAD+. ATP + Nicotinamide D-ribonucleotide <=> Diphosphate + NAD+ (R00137, EC 2.7.7.18). Catalysed by nicotinate-nucleotide adenylyltransferase: nadD.
- NAD+ => NADP+. ATP + NAD+ <=> ADP + NADP+ (R00104, EC 2.7.1.23). Catalysed by NAD+ kinase: nadK (TKV_c12160).
- NAD+ => Nicotinamide. NAD+ + Histone N6-acetyl-L-lysine + H2O <=> Nicotinamide + Histone-L-lysine + O-Acetyl-ADP-ribose + H+ (R10633, EC 2.3.1.286). Catalysed by NAD-dependent protein deacetylase/lipoamidase: cobB2 (TKV_c16070).
- NAD+ => Nicotinamide. NAD+ + Protein N6-acetyl-L-lysine + H2O <=> Nicotinamide + Protein lysine + O-Acetyl-ADP-ribose + H+ (R10634, EC 2.3.1.286). Catalysed by NAD-dependent protein deacetylase/lipoamidase: cobB2.
- Nicotinamide D-ribonucleotide => Nicotinamide-beta-riboside. Nicotinamide D-ribonucleotide + H2O <=> Nicotinamide-beta-riboside + Orthophosphate (R02323, EC 3.1.3.5). Catalysed by 5'/3'-nucleotidase: surE; 2',3'-cyclic-nucleotide 2'-phosphodiesterase / 3'-nucleotidase / 5'-nucleotidase: TKV_c02870.
- Nicotinamide-beta-riboside <=> Nicotinamide. Nicotinamide-beta-riboside + Orthophosphate <=> Nicotinamide + alpha-D-Ribose 1-phosphate (R02294, EC 2.4.2.1). Catalysed by purine-nucleoside phosphorylase: deoD.

Modules complete in this genome:
- NAD biosynthesis, aspartate => quinolinate => NAD (M00115)
